# Protein homeostasis > ubiquitin-proteasome system > 26S proteasome > 19S regulatory particle > non-ATPase components > regulatory component RPN6

Organism: Setaria viridis
Source: MapMan bin assignment (PLAZA 5.0)

Genes assigned to this bin (2):
- LOC117848116 (26S proteasome non-ATPase regulatory subunit 11 homolog)
- LOC117864414 (26S proteasome non-ATPase regulatory subunit 11 homolog)

Identifier: 19.2.5.2.2.5
Parent bin: Protein homeostasis > ubiquitin-proteasome system > 26S proteasome > 19S regulatory particle > non-ATPase components
